AGORA2 Lactobacillus zeae DSM 20178 KCTC 3804: Vitamin B2 metabolism
Organism: Lactobacillus zeae DSM 20178 KCTC 3804
4 reactions and 5 genes.
Reactions are grouped by the subsystem they have in other AGORA2 strains.

1. Ferroxidase, EC 1.16.3.1
   4 Fe2+ + 4 H+ + O2 → 4 Fe3+ + 2 H2O  (cytoplasm)
   Genes: FD51_RS03535 or FD51_RS10740

2. GTP diphosphokinase, EC 2.7.6.5
   ATP + GTP → AMP + Guanosine 3-diphosphate 5-triphosphate + H+  (cytoplasm)
   Genes: FD51_RS00940 or FD51_RS10370

3. Riboflavin Kinase, EC 2.7.1.26
   ATP + Riboflavin → ADP + FMN + H+  (cytoplasm)
   Genes: FD51_RS00810 and FD51_RS00810

4. FMN Adenylyltransferase, EC 2.7.7.2
   ATP + FMN + H+ → FAD + Diphosphate  (cytoplasm)
   Genes: FD51_RS00810 and FD51_RS00810